Organism: Bellilinea caldifistulae. Proteins placed by automatic annotation (unreviewed entries).

Sub-pathway: 5-amino-1-(5-phospho-D-ribosyl)imidazole-4-carboxamide from 5-amino-1-(5-phospho-D-ribosyl)imidazole-4-carboxylate
Step 2 of 2: adenylosuccinate lyase (EC 4.3.2.2). Genes: AC812_11420 (A0A0P6XHN3)
  N(6)-(1,2-dicarboxyethyl)-AMP = fumarate + AMP [RHEA:16853]
  (2S)-2-[5-amino-1-(5-phospho-beta-D-ribosyl)imidazole-4-carboxamido]succinate = 5-amino-1-(5-phospho-beta-D-ribosyl)imidazole-4-carboxamide + fumarate [RHEA:23920]

Pathway: IMP biosynthesis via de novo pathway (purine metabolism) in Bellilinea caldifistulae.
